Taurine and hypotaurine metabolism - Nostocales cyanobacterium HT-58-2
KEGG pathway ncn00430
Organism: Nostocales cyanobacterium HT-58-2 (Prokaryotes > Bacteria > Cyanobacteriota > unclassified Nostocales)
Derived from the reference map by orthology, which does not show that the pathway is active here.
Class: Metabolism > Metabolism of other amino acids

[Reactions]
  Acetyl phosphate <=> Acetate. ATP + Acetate <=> ADP + Acetyl phosphate (R00315, EC 2.7.2.1). Catalysed by acetate kinase: BZZ01_01570.
  Taurine => 5-L-Glutamyl-taurine. (5-L-Glutamyl)-peptide + Taurine <=> Peptide + 5-L-Glutamyl-taurine (R01687, EC 2.3.2.2). Catalysed by gamma-glutamyltranspeptidase / glutathione hydrolase: BZZ01_13870, BZZ01_22500.
  L-Alanine <=> Pyruvate. L-Alanine + NAD+ + H2O <=> Pyruvate + Ammonia + NADH + H+ (R00396, EC 1.4.1.1). Catalysed by alanine dehydrogenase: BZZ01_26855.
